EMBL GEMs Thermoanaerobacterium xylanolyticum LX 11: Butanoate metabolism
Organism: Thermoanaerobacterium xylanolyticum LX 11
3 reactions and 2 genes.
The model file names no subsystems; reactions are grouped by the subsystem or pathway that their identifiers have in BiGG, VMH, KEGG or MetaCyc, so a group may be only a fragment of its pathway.

1. Butyrate kinase, EC 2.7.2.7
   ATP + Butyrate (n-C4:0) → ADP + Butanoyl phosphate  (cytosol)
   Genes: WP_013788398.1

2. Phosphate butyryltransferase, EC 2.3.1.19
   Butanoyl-CoA + Phosphate ⇌ Coenzyme A + Butanoyl phosphate  (cytosol)
   Genes: WP_013788400.1

3. HCO3 equilibration reaction, EC 4.2.1.1
   CO2 + H2O ⇌ H+ + Bicarbonate  (cytosol)
   Genes: none (spontaneous)

Genes: WP_013788398.1, WP_013788400.1